Organism: Rattus norvegicus (translated from human by orthology)

Regulation collected from pathway and interaction resources:
1. Ppp2r1a activates [this gene product] [BioGRID, DIP, HINT, HPRD, InnateDB, IntAct, Lit-BM-17, SIGNOR, Wang; PMID 21159657, 17529992, 19915589, 12370081, 16769727, 17055435, 17174897, 17274953, 17540176, 18394995, 18715871, 18782753, 18922469, 19156129, 19916524, 23752926, 24100351, 26496610, 27880917, 28330616, 29273778, 32315618, 33243860, 33633399, 33961781, 34762484, 35271311, 35924897, 36869814, 37761890, 38123684, 38150499, 38570683, 38582449, 8617797, 15761952, 17374643, 17632056, 19293187, 19818709, 22379092, 23443559, 24841198, 16039140]
2. Src (Proto-oncogene tyrosine-protein kinase Src) inhibits [this gene product] [PhosphoSite, Reactome, SIGNOR, iPTMnet, phosphoELM; PMID 10978272, 12921784, 1325671, 16286244, 17303700, 17394530, 17635907, 18208556, 20558158, 21292165, 21554241, 21791414, 22299660, 22771321, 23222956, 23251465, 23436320, 23926298, 24395787, 24676687, 24997451, 25003662, 25726524, 25931585, 26378614, 27013170, 31992581, 32130916, 23796501]
3. Igbp1 (Immunoglobulin-binding protein 1) activates [this gene product] [BioGRID, HINT, HPRD, HuRI, InnateDB, IntAct, KEGG, Lit-BM-17; PMID 10441131, 11371618, 18782753, 19156129, 23591866, 23892082, 26496610, 27880917, 28330616, 33961781, 35271311, 9647778, 21988832, 32296183, 16085932, 20092282, 21454489, 24145130, 24484909]
4. A0A8I5ZRC2 activates [this gene product] [BioGRID, HINT, HPRD, IntAct, Lit-BM-17, SIGNOR, SPIKE, Wang; PMID 10675325, 1328865, 16456541, 17086192, 17174897, 18782753, 19156129, 19716788, 19915589, 21460856, 27880917, 28330616, 35271311, 35924897, 7592815, 11929880, 15380617, 8703017]
5. A0A8I6AVF8 inhibits [this gene product] [HINT, HPRD, SIGNOR, Wang; PMID 1328247, 18782753, 18922469, 19156129, 19915589, 20711181, 26496610, 27880917, 28330616, 32950569, 35271311, 38123684, 19114990]
6. Akt1 (RAC-alpha serine/threonine-protein kinase) inhibits [this gene product] [Adhesome, HINT, HPRD, IntAct, PhosphoPoint, SPIKE; PMID 11839802, 12637511, 16044149, 21159657, 18191226, 20186153, 26256536, 27563096, 11438723]
7. Ppme1 (Protein phosphatase methylesterase 1) inhibits [this gene product] [HINT, SIGNOR; PMID 18394995, 18782753, 19156129, 24841198, 27880917, 28330616, 33961781, 35271311, 35924897]
8. Ppp2r1b activates [this gene product] [HINT, HPRD, IntAct, SIGNOR, Wang; PMID 11313937, 12370081, 17540176, 18715871, 18782753, 19156129, 28330616, 35271311, 19114990]
9. Strn activates [this gene product] [HINT, HPRD, IntAct, SIGNOR; PMID 18782753, 26496610, 28330616, 33961781, 35271311, 10681496, 29802198]
10. A6JJR8 acts on [this gene product] [ACSN, InnateDB; PMID 11274345, 12738796, 15187187, 18039929, 15569672]
11. F1M6V8 activates [this gene product] [HINT, SIGNOR; PMID 18782753, 26496610, 28330616, 35271311, 29802198]
12. Rps6kb1 (Ribosomal protein S6 kinase beta-1) acts on [this gene product] [HPRD, PhosphoPoint, SPIKE; PMID 10200280, 11438723, 16109716, 16899564]
13. Cfl1 (Cofilin-1) inhibits [this gene product] [Adhesome; PMID 11093160, 20133759, 8864841]
14. Mapk1 inhibits [this gene product] [Adhesome, HPRD, PhosphoPoint; PMID 10592173, 12624094, 12840032]
15. Mid1 (E3 ubiquitin-protein ligase MID1) inhibits [this gene product] [HINT, SIGNOR; PMID 22613722, 25207814, 11685209]
16. A6JHH9 inhibits [this gene product] [HINT, HPRD, Lit-BM-17, SIGNOR, SPIKE; PMID 15897879, 9009195]
17. Jak2 (Tyrosine-protein kinase JAK2) inhibits (majority of sources) or activates [this gene product] [HPRD, NetPath, PhosphoPoint, SPIKE, Wang; PMID 11440634, 7651724]
18. Lcmt1 activates [this gene product] [HINT, SIGNOR; PMID 21292165, 18394995]
19. Prkca inhibits [this gene product] [Adhesome; PMID 10592173, 9675027]
20. Set (Protein SET) inhibits [this gene product] [HPRD, MPPI, SIGNOR; PMID 9353299, 21806989]
21. Setsip inhibits [this gene product] [HPRD, MPPI, SIGNOR; PMID 9353299, 21806989]
22. Tiprl (TIP41-like protein) inhibits [this gene product] [HINT, SPIKE; PMID 17384681, 23892082]
23. Vasp inhibits [this gene product] [Adhesome; PMID 7656973, 8836115]
24. A0A0G2JZE6 activates [this gene product] [SIGNOR; PMID 24726876]
25. A0A8I5ZXN2 acts on [this gene product] [HPRD, PhosphoPoint; PMID 15761153]
26. Bcar1 inhibits [this gene product] [Adhesome; PMID 11593413]
27. Cav1 inhibits [this gene product] [Adhesome, Wang; PMID 14645548]
28. Cln8 (Protein CLN8) activates [this gene product] [SIGNOR; PMID 30453012]
29. Mapk3 (Mitogen-activated protein kinase 3) acts on [this gene product] [HPRD, PhosphoPoint; PMID 12624094]
30. Mpg inhibits [this gene product] [SIGNOR; PMID 25207814]
31. Nedd9 inhibits [this gene product] [Adhesome; PMID 16352661]
32. Pcsk7 (Proprotein convertase subtilisin/kexin type 7) activates [this gene product] [SIGNOR; PMID 11259586]
33. Prkcd acts on [this gene product] [HPRD, PhosphoPoint; PMID 11959144]
34. Signalling regulators without a cited paper, each acts on [this gene product]: Cdk1 [PhosphoSite]; Insr [PhosphoSite, iPTMnet, phosphoELM]; Lck [PhosphoSite, Reactome, iPTMnet, phosphoELM]
35. Signalling regulators without a cited paper, each activates [this gene product]: Egf [Wang]; Egfr [PhosphoSite, Wang, iPTMnet, phosphoELM]; Hat1, Kat7, Pofut1 [Cui2007, Wang]; Igf1, Igfbp1 [KEGG]; Rskr [PhosphoNetworks, Wang]; Tgfbr2 [KEGG, Wang]
36. Signalling regulators without a cited paper, each inhibits [this gene product]: Mtor [Wang]; Ppp1r17 [KEGG]
37. Creb1 (Cyclic AMP-responsive element-binding protein 1) induces transcription of [this gene product] [ExTRI, HOCOMOCO, JASPAR, NTNU.Curated, TRRUST, DoRothEA confidence A; PMID 17526027, 19155497, 19750005]
38. Ets1 induces transcription of [this gene product] [ExTRI, NTNU.Curated; PMID 19750005]
39. Binding partners, no direction known: A0A0G2JWY9 [HINT, IntAct; PMID 19156129, 24126060, 33961781]; A6HJ62 [HPRD, NetPath, SPIKE; PMID 11440634]; A6HQK8 [Cui2007, Wang]; Ccng1 [HPRD, Wang; PMID 11956189]; Ccng2 [HPRD, SPIKE; PMID 11956189, 16189514]; Dvl1 [SPIKE; PMID 10644691]; Dvl3 [CancerCellMap, Cui2007, HPRD, SPIKE, Wang; PMID 10644691]; Etf1 [HPRD, Lit-BM-17; PMID 9003791]; Ikbkg [HINT, IntAct; PMID 16126728, 16129692]; Isyna1 [HPRD, SPIKE; PMID 16169070]; Jag2 [Cui2007, Wang]; Kiss1r [DOMINO, Lit-BM-17; PMID 18977201]; Mrps26 [HPRD, SPIKE; PMID 16169070]; Ppfia1 [Adhesome, HINT; PMID 18782753, 19156129, 26496610, 27880917, 28330616, 35271311]; [this gene product] [HINT, NetPath; PMID 17174897, 29273778, 10644691, 18299321]; Ppp2cb [HINT, Wang; PMID 27880917, 35271311]; Ppp2r3b [HINT, Lit-BM-17, Wang; PMID 10629059, 18782753, 23752926, 27880917, 35271311]; Ppp2r5b [HINT, HPRD, IntAct, Lit-BM-17, SPIKE, Wang; PMID 16456541, 18782753, 27880917, 28330616, 33961781, 35271311, 7592815, 22379092, 8703017]; Ppp2r5d [HINT, Wang; PMID 18782753, 19156129, 26496610, 27880917, 28330616, 35271311, 38150499]; Ppp2r5e [HINT, HPRD, Wang; PMID 18782753, 19156129, 26496610, 27880917, 28330616, 35271311, 8703017]; Ptn [HPRD, SPIKE; PMID 16169070, 16713569]; Ptpa [HINT, Wang; PMID 19156129, 24100351, 25003389]; Rras [HPRD, SPIKE, Wang; PMID 17163575]; Sgo1 [HINT, HPRD, IntAct, SPIKE, Wang; PMID 16541025, 18716626, 19716788, 27880917, 28330616, 33961781, 35271311, 17145710]; Sgo2 [HINT, HPRD, SPIKE; PMID 16541025, 33961781, 17145710]; Smad4 [Cui2007, Wang]; Stat5b [HPRD, NetPath; PMID 11440634]; Strip1 [HINT, IntAct; PMID 18782753, 19156129, 25531779, 26496610, 28330616, 33633399, 33961781, 35271311]; Strn3 [BioGRID, HINT; PMID 10681496, 18782753, 26496610, 28330616, 33633399, 33961781, 35271311]; Trip13 [HPRD, HuRI, IntAct, SPIKE; PMID 16189514, 19060904, 32296183]
40. Binding partners, no direction known: Tsc2 [HPRD, InnateDB, SPIKE, Wang; PMID 17163575, 18487611]

Target: Ppp2cal1
Identifier: A0A0G2JYA4